# Fatty acid biosynthesis - Methylomonas rapida
KEGG pathway mrp00061
Organism: Methylomonas rapida (Prokaryotes > Bacteria > other Gammaproteobacteria > Methylomonas)
The steps and any description are KEGG's general ones. This genome's genes are matched to them by orthology.
Only part of this genome's gene assignments is listed here.
Class: Metabolism > Lipid metabolism

Fatty acid biosynthesis, elongation (module M00083, complete in this genome):
Step 1: Acetyl-[acyl-carrier protein] + Malonyl-[acyl-carrier protein] => Acetoacetyl-[acp]. Reaction R04355.
Step 2: Acetoacetyl-[acp] <=> (3R)-3-Hydroxybutanoyl-[acyl-carrier protein]. (3R)-3-Hydroxybutanoyl-[acyl-carrier protein] + NADP+ <=> Acetoacetyl-[acp] + NADPH + H+ (R04533, EC 1.1.1.100). Catalysed by 3-oxoacyl-[acyl-carrier protein] reductase: fabG (NM686_007805), fabG (NM686_015935).
Step 3: (3R)-3-Hydroxybutanoyl-[acyl-carrier protein] <=> But-2-enoyl-[acyl-carrier protein]. (3R)-3-Hydroxybutanoyl-[acyl-carrier protein] <=> But-2-enoyl-[acyl-carrier protein] + H2O (R04428, EC 4.2.1.59). Catalysed by 3-hydroxyacyl-[acyl-carrier protein] dehydratase / trans-2-decenoyl-[acyl-carrier protein] isomerase: fabA (NM686_011675); 3-hydroxyacyl-[acyl-carrier-protein] dehydratase: fabZ (NM686_009070).
Step 4: But-2-enoyl-[acyl-carrier protein] <=> Butyryl-[acp]. Butyryl-[acp] + NAD+ <=> But-2-enoyl-[acyl-carrier protein] + NADH + H+ (R04429, EC 1.3.1.9). Catalysed by enoyl-[acyl-carrier protein] reductase / trans-2-enoyl-CoA reductase (NAD+): NM686_018115.
Step 5: Butyryl-[acp] + Malonyl-[acyl-carrier protein] => 3-Oxohexanoyl-[acp]. Reaction R04952.
Step 6: 3-Oxohexanoyl-[acp] <=> (3R)-3-Hydroxyhexanoyl-[acyl-carrier protein]. (3R)-3-Hydroxyhexanoyl-[acyl-carrier protein] + NADP+ <=> 3-Oxohexanoyl-[acp] + NADPH + H+ (R04953, EC 1.1.1.100). Catalysed by 3-oxoacyl-[acyl-carrier protein] reductase: fabG.
Step 7: (3R)-3-Hydroxyhexanoyl-[acyl-carrier protein] <=> trans-Hex-2-enoyl-[acp]. (3R)-3-Hydroxyhexanoyl-[acyl-carrier protein] <=> trans-Hex-2-enoyl-[acp] + H2O (R04954, EC 4.2.1.59). Catalysed by 3-hydroxyacyl-[acyl-carrier protein] dehydratase / trans-2-decenoyl-[acyl-carrier protein] isomerase: fabA; 3-hydroxyacyl-[acyl-carrier-protein] dehydratase: fabZ.
Step 8: trans-Hex-2-enoyl-[acp] <=> Hexanoyl-[acp]. Hexanoyl-[acp] + NAD+ <=> trans-Hex-2-enoyl-[acp] + NADH + H+ (R04955, EC 1.3.1.9). Catalysed by enoyl-[acyl-carrier protein] reductase / trans-2-enoyl-CoA reductase (NAD+): NM686_018115.
Step 9: Hexanoyl-[acp] + Malonyl-[acyl-carrier protein] => 3-Oxooctanoyl-[acp]. Reaction R04957.
Step 10: 3-Oxooctanoyl-[acp] <=> (3R)-3-Hydroxyoctanoyl-[acyl-carrier protein]. (3R)-3-Hydroxyoctanoyl-[acyl-carrier protein] + NADP+ <=> 3-Oxooctanoyl-[acp] + NADPH + H+ (R04536, EC 1.1.1.100). Catalysed by 3-oxoacyl-[acyl-carrier protein] reductase: fabG.
Step 11: (3R)-3-Hydroxyoctanoyl-[acyl-carrier protein] <=> trans-Oct-2-enoyl-[acp]. (3R)-3-Hydroxyoctanoyl-[acyl-carrier protein] <=> trans-Oct-2-enoyl-[acp] + H2O (R04537, EC 4.2.1.59). Catalysed by 3-hydroxyacyl-[acyl-carrier protein] dehydratase / trans-2-decenoyl-[acyl-carrier protein] isomerase: fabA; 3-hydroxyacyl-[acyl-carrier-protein] dehydratase: fabZ.
Step 12: trans-Oct-2-enoyl-[acp] <=> Octanoyl-[acp]. Octanoyl-[acp] + NAD+ <=> trans-Oct-2-enoyl-[acp] + NADH + H+ (R04958, EC 1.3.1.9). Catalysed by enoyl-[acyl-carrier protein] reductase / trans-2-enoyl-CoA reductase (NAD+): NM686_018115.
Step 13: Octanoyl-[acp] + Malonyl-[acyl-carrier protein] => 3-Oxodecanoyl-[acp]. Reaction R04960.
Step 14: 3-Oxodecanoyl-[acp] <=> (3R)-3-Hydroxydecanoyl-[acyl-carrier protein]. (3R)-3-Hydroxydecanoyl-[acyl-carrier protein] + NADP+ <=> 3-Oxodecanoyl-[acp] + NADPH (R04534, EC 1.1.1.100). Catalysed by 3-oxoacyl-[acyl-carrier protein] reductase: fabG.
Step 15: (3R)-3-Hydroxydecanoyl-[acyl-carrier protein] <=> trans-Dec-2-enoyl-[acp]. (3R)-3-Hydroxydecanoyl-[acyl-carrier protein] <=> trans-Dec-2-enoyl-[acp] + H2O (R04535, EC 4.2.1.59). Catalysed by 3-hydroxyacyl-[acyl-carrier protein] dehydratase / trans-2-decenoyl-[acyl-carrier protein] isomerase: fabA; 3-hydroxyacyl-[acyl-carrier-protein] dehydratase: fabZ.
Step 16: trans-Dec-2-enoyl-[acp] <=> Decanoyl-[acp]. Decanoyl-[acp] + NAD+ <=> trans-Dec-2-enoyl-[acp] + NADH + H+ (R04961, EC 1.3.1.9). Catalysed by enoyl-[acyl-carrier protein] reductase / trans-2-enoyl-CoA reductase (NAD+): NM686_018115.
Step 17: Decanoyl-[acp] + Malonyl-[acyl-carrier protein] => 3-Oxododecanoyl-[acp]. Reaction R04963.
Step 18: 3-Oxododecanoyl-[acp] <=> (3R)-3-Hydroxydodecanoyl-[acyl-carrier protein]. (3R)-3-Hydroxydodecanoyl-[acyl-carrier protein] + NADP+ <=> 3-Oxododecanoyl-[acp] + NADPH + H+ (R04964, EC 1.1.1.100). Catalysed by 3-oxoacyl-[acyl-carrier protein] reductase: fabG.
Step 19: (3R)-3-Hydroxydodecanoyl-[acyl-carrier protein] <=> trans-Dodec-2-enoyl-[acp]. (3R)-3-Hydroxydodecanoyl-[acyl-carrier protein] <=> trans-Dodec-2-enoyl-[acp] + H2O (R04965, EC 4.2.1.59). Catalysed by 3-hydroxyacyl-[acyl-carrier protein] dehydratase / trans-2-decenoyl-[acyl-carrier protein] isomerase: fabA; 3-hydroxyacyl-[acyl-carrier-protein] dehydratase: fabZ.
Step 20: trans-Dodec-2-enoyl-[acp] <=> Dodecanoyl-[acyl-carrier protein]. Dodecanoyl-[acyl-carrier protein] + NAD+ <=> trans-Dodec-2-enoyl-[acp] + NADH + H+ (R04724, EC 1.3.1.9). Catalysed by enoyl-[acyl-carrier protein] reductase / trans-2-enoyl-CoA reductase (NAD+): NM686_018115.
Step 21: Dodecanoyl-[acyl-carrier protein] + Malonyl-[acyl-carrier protein] => 3-Oxotetradecanoyl-[acp]. Reaction R04726.
Step 22: 3-Oxotetradecanoyl-[acp] <=> (3R)-3-Hydroxytetradecanoyl-[acyl-carrier protein]. (3R)-3-Hydroxytetradecanoyl-[acyl-carrier protein] + NADP+ <=> 3-Oxotetradecanoyl-[acp] + NADPH + H+ (R04566, EC 1.1.1.100). Catalysed by 3-oxoacyl-[acyl-carrier protein] reductase: fabG.
Step 23: (3R)-3-Hydroxytetradecanoyl-[acyl-carrier protein] <=> trans-Tetradec-2-enoyl-[acp]. (3R)-3-Hydroxytetradecanoyl-[acyl-carrier protein] <=> trans-Tetradec-2-enoyl-[acp] + H2O (R04568, EC 4.2.1.59). Catalysed by 3-hydroxyacyl-[acyl-carrier protein] dehydratase / trans-2-decenoyl-[acyl-carrier protein] isomerase: fabA; 3-hydroxyacyl-[acyl-carrier-protein] dehydratase: fabZ.
Step 24: trans-Tetradec-2-enoyl-[acp] <=> Tetradecanoyl-[acp]. Tetradecanoyl-[acp] + NAD+ <=> trans-Tetradec-2-enoyl-[acp] + NADH + H+ (R04966, EC 1.3.1.9). Catalysed by enoyl-[acyl-carrier protein] reductase / trans-2-enoyl-CoA reductase (NAD+): NM686_018115.
Step 25: Tetradecanoyl-[acp] + Malonyl-[acyl-carrier protein] => 3-Oxohexadecanoyl-[acp]. Reaction R04968.
Step 26: 3-Oxohexadecanoyl-[acp] <=> (3R)-3-Hydroxypalmitoyl-[acyl-carrier protein]. (3R)-3-Hydroxypalmitoyl-[acyl-carrier protein] + NADP+ <=> 3-Oxohexadecanoyl-[acp] + NADPH + H+ (R04543, EC 1.1.1.100). Catalysed by 3-oxoacyl-[acyl-carrier protein] reductase: fabG.
Step 27: (3R)-3-Hydroxypalmitoyl-[acyl-carrier protein] <=> trans-Hexadec-2-enoyl-[acp]. (3R)-3-Hydroxypalmitoyl-[acyl-carrier protein] <=> trans-Hexadec-2-enoyl-[acp] + H2O (R04544, EC 4.2.1.59). Catalysed by 3-hydroxyacyl-[acyl-carrier protein] dehydratase / trans-2-decenoyl-[acyl-carrier protein] isomerase: fabA; 3-hydroxyacyl-[acyl-carrier-protein] dehydratase: fabZ.
Step 28: trans-Hexadec-2-enoyl-[acp] <=> Hexadecanoyl-[acp]. Hexadecanoyl-[acp] + NAD+ <=> trans-Hexadec-2-enoyl-[acp] + NADH + H+ (R04969, EC 1.3.1.9). Catalysed by enoyl-[acyl-carrier protein] reductase / trans-2-enoyl-CoA reductase (NAD+): NM686_018115.

Further reactions:
Acetyl-CoA <=> Malonyl-CoA. ATP + Acetyl-CoA + HCO3- <=> ADP + Orthophosphate + Malonyl-CoA (R00742, EC 6.4.1.2). Catalysed by acetyl-CoA carboxylase, biotin carboxylase subunit: accC (NM686_016975); acetyl-CoA carboxylase carboxyl transferase subunit alpha: accA (NM686_003665); acetyl-CoA carboxylase biotin carboxyl carrier protein: accB (NM686_016980).
Malonyl-CoA => Malonyl-[acyl-carrier protein]. Malonyl-CoA + Acyl-carrier protein <=> CoA + Malonyl-[acyl-carrier protein] (R01626, EC 2.3.1.39). Catalysed by [acyl-carrier-protein] S-malonyltransferase: fabD (NM686_015940).
3-Oxoacyl-[acyl-carrier protein] <=> (3R)-3-Hydroxyacyl-[acyl-carrier protein]. (3R)-3-Hydroxyacyl-[acyl-carrier protein] + NADP+ <=> 3-Oxoacyl-[acyl-carrier protein] + NADPH + H+ (R02767, EC 1.1.1.100). Catalysed by 3-oxoacyl-[acyl-carrier protein] reductase: fabG.
(3R)-3-Hydroxyacyl-[acyl-carrier protein] <=> trans-2,3-Dehydroacyl-[acyl-carrier protein]. (3R)-3-Hydroxyacyl-[acyl-carrier protein] <=> trans-2,3-Dehydroacyl-[acyl-carrier protein] + H2O (R10208, EC 4.2.1.59). Catalysed by 3-hydroxyacyl-[acyl-carrier protein] dehydratase / trans-2-decenoyl-[acyl-carrier protein] isomerase: fabA; 3-hydroxyacyl-[acyl-carrier-protein] dehydratase: fabZ.
trans-2,3-Dehydroacyl-[acyl-carrier protein] <=> Acyl-[acyl-carrier protein]. Acyl-[acyl-carrier protein] + NAD+ <=> trans-2,3-Dehydroacyl-[acyl-carrier protein] + NADH + H+ (R01403, EC 1.3.1.9). Catalysed by enoyl-[acyl-carrier protein] reductase / trans-2-enoyl-CoA reductase (NAD+): NM686_018115.
3-Oxostearoyl-[acp] <=> (3R)-3-Hydroxyoctadecanoyl-[acyl-carrier protein]. 3-Oxostearoyl-[acp] + NADPH + H+ <=> (3R)-3-Hydroxyoctadecanoyl-[acyl-carrier protein] + NADP+ (R07763, EC 1.1.1.100). Catalysed by 3-oxoacyl-[acyl-carrier protein] reductase: fabG.
(3R)-3-Hydroxyoctadecanoyl-[acyl-carrier protein] <=> (2E)-Octadecenoyl-[acp]. (3R)-3-Hydroxyoctadecanoyl-[acyl-carrier protein] <=> (2E)-Octadecenoyl-[acp] + H2O (R07764, EC 2.3.1.-, 4.2.1.-). Catalysed by 3-hydroxyacyl-[acyl-carrier-protein] dehydratase: fabZ.
trans-Dec-2-enoyl-[acp] <=> cis-Dec-3-enoyl-[acp] (R07639, EC 5.3.3.14). Catalysed by 3-hydroxyacyl-[acyl-carrier protein] dehydratase / trans-2-decenoyl-[acyl-carrier protein] isomerase: fabA.

Modules complete in this genome:
Fatty acid biosynthesis, elongation (M00083)
